One subsystem of Paraburkholderia_fungorum_MAG_05_testmultiplegenomes (TheMEMOLab/SalmonMicrobialGenomeAtlas_SMGA), a genome-scale metabolic model of Paraburkholderia fungorum: 15 reactions and 28 genes.
The model file names no subsystems; reactions are grouped by the subsystem or pathway that their identifiers have in BiGG, VMH, KEGG or MetaCyc, so a group may be only a fragment of its pathway.

1. L tyrosine 2 oxoglutarate aminotransferase, EC 2.6.1.1, 2.6.1.5, 2.6.1.57
   2-Oxoglutarate + L-Tyrosine <-> L-Glutamate + 3-(4-Hydroxyphenyl)pyruvate  (cytosol)
   Genes: (Paraburkholderia_fungorum_MAG_05__testmultiplegenomes.RAST.CDS.3382 or Paraburkholderia_fungorum_MAG_05__testmultiplegenomes.RAST.CDS.7417) or Paraburkholderia_fungorum_MAG_05__testmultiplegenomes.RAST.CDS.7417 or Paraburkholderia_fungorum_MAG_05__testmultiplegenomes.RAST.CDS.7417 or (Paraburkholderia_fungorum_MAG_05__testmultiplegenomes.RAST.CDS.1941 or Paraburkholderia_fungorum_MAG_05__testmultiplegenomes.RAST.CDS.1998 or Paraburkholderia_fungorum_MAG_05__testmultiplegenomes.RAST.CDS.9747 or Paraburkholderia_fungorum_MAG_05__testmultiplegenomes.RAST.CDS.7839 or Paraburkholderia_fungorum_MAG_05__testmultiplegenomes.RAST.CDS.4026 or Paraburkholderia_fungorum_MAG_05__testmultiplegenomes.RAST.CDS.5148 or Paraburkholderia_fungorum_MAG_05__testmultiplegenomes.RAST.CDS.7499 or Paraburkholderia_fungorum_MAG_05__testmultiplegenomes.RAST.CDS.5775 or Paraburkholderia_fungorum_MAG_05__testmultiplegenomes.RAST.CDS.2474 or Paraburkholderia_fungorum_MAG_05__testmultiplegenomes.RAST.CDS.8303 or Paraburkholderia_fungorum_MAG_05__testmultiplegenomes.RAST.CDS.8825 or Paraburkholderia_fungorum_MAG_05__testmultiplegenomes.RAST.CDS.7417 or Paraburkholderia_fungorum_MAG_05__testmultiplegenomes.RAST.CDS.3344) or (Paraburkholderia_fungorum_MAG_05__testmultiplegenomes.RAST.CDS.4208 and (Paraburkholderia_fungorum_MAG_05__testmultiplegenomes.RAST.CDS.8247 or Paraburkholderia_fungorum_MAG_05__testmultiplegenomes.RAST.CDS.996))

2. 4 Hydroxyphenylpyruvate oxygen oxidoreductase hydroxylating decarboxylating, EC 1.13.11.27
   O2 + 3-(4-Hydroxyphenyl)pyruvate -> CO2 + Homogentisate  (cytosol)
   Genes: Paraburkholderia_fungorum_MAG_05__testmultiplegenomes.RAST.CDS.6864 or Paraburkholderia_fungorum_MAG_05__testmultiplegenomes.RAST.CDS.2191 or Paraburkholderia_fungorum_MAG_05__testmultiplegenomes.RAST.CDS.4310

3. chorismate pyruvate lyase 4 hydroxybenzoate forming, EC 4.1.3.40
   Chorismate -> Pyruvate + 4-Hydroxybenzoate  (cytosol)
   Genes: Paraburkholderia_fungorum_MAG_05__testmultiplegenomes.RAST.CDS.8450

4. all trans octaprenyl diphosphate 4 hydroxybenzoate 3 octaprenyltransferase, EC 2.5.1.-, 2.5.1.39
   4-Hydroxybenzoate + All-trans-Octaprenyl diphosphate -> H+ + Diphosphate + 3-Octaprenyl-4-hydroxybenzoate  (cytosol)
   Genes: Paraburkholderia_fungorum_MAG_05__testmultiplegenomes.RAST.CDS.6253

5. 3 octaprenyl 4 hydroxybenzoate carboxy lyase, EC 4.1.1.-
   H+ + 3-Octaprenyl-4-hydroxybenzoate -> CO2 + 2-Octaprenylphenol  (cytosol)
   Genes: Paraburkholderia_fungorum_MAG_05__testmultiplegenomes.RAST.CDS.7553 or Paraburkholderia_fungorum_MAG_05__testmultiplegenomes.RAST.CDS.4934

6. R04987, EC 1.14.13.-
   H+ + O2 + NADPH + 2-Octaprenylphenol -> H2O + NADP+ + 2-Octaprenyl-6-hydroxyphenol  (cytosol)
   Genes: Paraburkholderia_fungorum_MAG_05__testmultiplegenomes.RAST.CDS.7885 or Paraburkholderia_fungorum_MAG_05__testmultiplegenomes.RAST.CDS.1049

7. S adenosyl L methionine 3 all trans octaprenylbenzene 1 2 diol 2 O methyltransferase, EC 2.1.1.222
   S-Adenosyl-L-methionine + 2-Octaprenyl-6-hydroxyphenol <-> H+ + S-Adenosyl-L-homocysteine + 2-Octaprenyl-6-methoxyphenol  (cytosol)
   Genes: Paraburkholderia_fungorum_MAG_05__testmultiplegenomes.RAST.CDS.4201 or Paraburkholderia_fungorum_MAG_05__testmultiplegenomes.RAST.CDS.4201

8. R04989, EC 1.14.13.-
   O2 + NADPH + 2-Octaprenyl-6-methoxyphenol -> H2O + H+ + NADP+ + 2-Octaprenyl-6-methoxy-1,4-benzoquinone  (cytosol)
   Genes: Paraburkholderia_fungorum_MAG_05__testmultiplegenomes.RAST.CDS.3196

9. R_rxn03397, EC 2.1.1.201
   S-Adenosyl-L-methionine + 2-Octaprenyl-6-methoxy-1,4-benzoquinone -> H+ + S-Adenosyl-L-homocysteine + 2-Octaprenyl-3-methyl-6-methoxy-1,4-benzoquinone  (cytosol)
   Genes: unknown gene

10. 2 Octaprenyl 3 methyl 6 methoxy 1 4 benzoquinone NADPH2 oxygen oxidoreductase, EC 1.14.13.-
   H+ + O2 + NADPH + 2-Octaprenyl-3-methyl-6-methoxy-1,4-benzoquinone -> H2O + NADP+ + ocmhmxbq  (cytosol)
   Genes: unknown gene

11. R05614, EC 2.1.1.64
   S-Adenosyl-L-methionine + ocmhmxbq <-> H+ + S-Adenosyl-L-homocysteine + Ubiquinone-8  (cytosol)
   Genes: Paraburkholderia_fungorum_MAG_05__testmultiplegenomes.RAST.CDS.4201 or Paraburkholderia_fungorum_MAG_05__testmultiplegenomes.RAST.CDS.4201

12. solanesyl diphosphate 4 hydroxybenzoate nonaprenyltransferase, EC 2.5.1.39
   4-Hydroxybenzoate + atnodp -> H+ + Diphosphate + nprnlhb  (cytosol)
   Genes: Paraburkholderia_fungorum_MAG_05__testmultiplegenomes.RAST.CDS.6253

13. chorismate hydroxymutase, EC 5.4.4.2, 5.4.99.6
   Chorismate -> Isochorismate  (cytosol)
   Genes: unknown gene

14. 1R 6R 6 hydroxy 2 succinylcyclohexa 2 4 diene 1 carboxylate hydrolyase 2 succinylbenzoate forming, EC 4.2.1.113
   2-Succinyl-6-hydroxy-2,4-cyclohexadiene-1-carboxylate -> H2O + O-Succinylbenzoate  (cytosol)
   Genes: unknown gene

15. O Succinylbenzoate CoA ligase AMP forming, EC 6.2.1.26
   ATP + CoA + O-Succinylbenzoate -> H+ + Diphosphate + AMP + O-Succinylbenzoyl-CoA  (cytosol)
   Genes: unknown gene

Subsystem: Ubiquinone and other terpenoid-quinone biosynthesis